Protein glycosylation in Flavimobilis soli

Class: Protein modification. Proteins placed by automatic annotation (unreviewed entries).

Other members. Genes: ATL41_2246 (A0A2A9EG36)
